# Cationic antimicrobial peptide (CAMP) resistance - Mycolicibacterium mucogenicum
KEGG pathway mmuc01503
Organism: Mycolicibacterium mucogenicum (Prokaryotes > Bacteria > Actinomycetota > Mycolicibacterium)
The steps and any description are KEGG's general ones. This genome's genes are matched to them by orthology.
Only part of this genome's gene assignments is listed here.
Class: Human Diseases > Drug resistance: antimicrobial

Genes:
  C1S78_029660: peptidoglycan-binding protein [K01448; EC 3.5.1.28]
  C1S78_006135: trypsin-like peptidase domain-containing protein [K04771; EC 3.4.21.107]
